Organism: Lactococcus termiticola. Proteins placed by automatic annotation (unreviewed entries).

Sub-pathway: (S)-dihydroorotate from bicarbonate
Step 1 of 3: carbamoyl-phosphate synthase (glutamine-hydrolyzing) (EC 6.3.5.5); glutaminase (EC 3.5.1.2). Genes: carA (NtB2_00491, A0A2R5HIZ6)
  hydrogencarbonate + L-glutamine + 2 ATP + H2O = carbamoyl phosphate + L-glutamate + 2 ADP + phosphate + 2 H(+) [RHEA:18633]
  L-glutamine + H2O = L-glutamate + NH4(+) [RHEA:15889]
Step 1 of 3: carbamoyl-phosphate synthase (glutamine-hydrolyzing) (EC 6.3.5.5); carbamoyl-phosphate synthase (ammonia) (EC 6.3.4.16). Genes: carB (NtB2_01293, A0A2R5HI45)
  hydrogencarbonate + L-glutamine + 2 ATP + H2O = carbamoyl phosphate + L-glutamate + 2 ADP + phosphate + 2 H(+) [RHEA:18633]
  hydrogencarbonate + NH4(+) + 2 ATP = carbamoyl phosphate + 2 ADP + phosphate + 2 H(+) [RHEA:18029]
Step 2 of 3: aspartate carbamoyltransferase (EC 2.1.3.2). Genes: pyrB (NtB2_00490, A0A2R5HEC8)
  carbamoyl phosphate + L-aspartate = N-carbamoyl-L-aspartate + phosphate + H(+) [RHEA:20013]
Step 3 of 3: dihydroorotase (EC 3.5.2.3). Genes: pyrC (NtB2_01461, A0A2R5HH67)
  (S)-dihydroorotate + H2O = N-carbamoyl-L-aspartate + H(+) [RHEA:24296]

Sub-pathway: orotate from (S)-dihydroorotate (NAD(+) route)
Step 1 of 1: dihydroorotate dehydrogenase (NAD(+)) (EC 1.3.1.14). Genes: pyrD (NtB2_01301, A0A2R5HGH5)
  (S)-dihydroorotate + NAD(+) = orotate + NADH + H(+) [RHEA:13513]
  (S)-dihydroorotate + A = orotate + AH2 [RHEA:18073]

Sub-pathway: UMP from orotate
Step 1 of 2: orotate phosphoribosyltransferase (EC 2.4.2.10). Genes: pyrE (NtB2_01462, A0A2R5HGY6)
  orotidine 5'-phosphate + diphosphate = orotate + 5-phospho-alpha-D-ribose 1-diphosphate [RHEA:10380]
Step 2 of 2: orotidine-5'-phosphate decarboxylase (EC 4.1.1.23). Genes: pyrF (NtB2_01300, A0A2R5HGP8)
  orotidine 5'-phosphate + H(+) = UMP + CO2 [RHEA:11596]

Not placed at a step:
Other members. Genes: ubiB (NtB2_01303, A0A2R5HI51)

Pathway: UMP biosynthesis via de novo pathway (pyrimidine metabolism) in Lactococcus termiticola.
